A KEGG organism pathway
Organism: Elizabethkingia meningoseptica (Prokaryotes > Bacteria > Bacteroidota > Elizabethkingia)
Projected from a reference pathway through KEGG orthologs, so not all of it need apply to this organism.

## Reactions
Malonyl-CoA + Acyl-carrier protein => Malonyl-[acyl-carrier protein]. Malonyl-CoA + Acyl-carrier protein <=> CoA + Malonyl-[acyl-carrier protein] (R01626, EC 2.3.1.39). Catalysed by [acyl-carrier-protein] S-malonyltransferase: BBD33_04900.

## Other genes on the map
BBD33_06880: acyl carrier protein [K02078]
BBD33_01660: acyl carrier protein [K02078]
BBD33_09835: stearoyl-CoA 9-desaturase [K03921; EC 1.14.19.2, 1.14.19.11, 1.14.19.26]

This pathway is Mycolic acid biosynthesis - Elizabethkingia meningoseptica.
KEGG pathway emg00074
Class: Metabolism > Lipid metabolism
